Chromatin organisation > nucleosome remodeling > SWR1 chromatin remodeling complex > ATPase component PIE1
Aquilegia oxysepala, MapMan bin assignment (PLAZA 5.0)

Identifier: 12.4.4.1
Parent bin: Chromatin organisation > nucleosome remodeling > SWR1 chromatin remodeling complex

Genes assigned to this bin (1):
- Aqoxy4G02068
